One subsystem of AGORA2 Bilophila wadsworthia 3 1 6, a genome-scale metabolic model of Bilophila wadsworthia 3 1 6, version 2.01: 12 reactions and 11 genes.

reaction | equation | compartment | EC | gene rule | PMID
ATP phosphoribosyltransferase | ATP + 5-Phospho-alpha-D-ribose 1-diphosphate => Diphosphate + 1-(5-Phosphoribosyl)-ATP | cytosol | 2.4.2.17 | 563192.3.peg.2894 | -
phosphoribosyl-ATP pyrophosphatase | H2O + 1-(5-Phosphoribosyl)-ATP => H+ + Diphosphate + 1-(5-Phosphoribosyl)-AMP | cytosol | 3.6.1.31 | 563192.3.peg.2893 | -
phosphoribosyl-AMP cyclohydrolase | H2O + 1-(5-Phosphoribosyl)-AMP => 1-(5-Phosphoribosyl)-5-[(5-phosphoribosylamino)methylideneamino]imidazole-4-carboxamide | cytosol | 3.5.4.19 | 563192.3.2893_5.peg | -
1-(5-phosphoribosyl)-5-[(5-phosphoribosylamino)methylideneamino)imidazole-4-carboxamide isomerase | 1-(5-Phosphoribosyl)-5-[(5-phosphoribosylamino)methylideneamino]imidazole-4-carboxamide <=> 5-[(5-phospho-1-deoxyribulos-1-ylamino)methylideneamino]-1-(5-phosphoribosyl)imidazole-4-carboxamide | cytosol | 5.3.1.16 | 563192.3.3915_6.peg | -
Imidazole-glycerol-3-phosphate synthase | L-glutamine + 5-[(5-phospho-1-deoxyribulos-1-ylamino)methylideneamino]-1-(5-phosphoribosyl)imidazole-4-carboxamide => 5-Amino-1-(5-Phospho-D-ribosyl)imidazole-4-carboxamide + D-erythro-1-(Imidazol-4-yl)glycerol 3-phosphate + L-glutamate + H+ | cytosol | 2.4.2.- | 563192.3.peg.2913 | -
imidazoleglycerol-phosphate dehydratase | D-erythro-1-(Imidazol-4-yl)glycerol 3-phosphate => H2O + 3-(Imidazol-4-yl)-2-oxopropyl phosphate | cytosol | 4.2.1.19 | 563192.3.3917_8.peg | -
Histidinol-phosphate aminotransferase (EC 2.6.1.9) | 2-Oxoglutarate + L-Histidinol phosphate <=> L-glutamate + 3-(Imidazol-4-yl)-2-oxopropyl phosphate | cytosol | 2.6.1.9 | 563192.3.2637_9.peg | -
histidinol-phosphatase | H2O + L-Histidinol phosphate => L-Histidinol + phosphate | cytosol | 3.1.3.15 | 563192.3.2765_11.peg | -
histidinol dehydrogenase | H2O + L-Histidinol + 2 NAD+ => 3 H+ + L-histidine + 2 NADH | cytosol | 1.1.1.23 | 563192.3.3525_15.peg | -
L-histidinol:NAD+ oxidoreductase | L-Histidinol + NAD+ <=> H+ + L-Histidinal + NADH | cytosol | - | 563192.3.peg.3525 | -
L-histidinal:NAD+ oxidoreductase | H2O + L-Histidinal + NAD+ => 2 H+ + L-histidine + NADH | cytosol | - | 563192.3.peg.3525 | -
Imidazole Acetaldeyde Dehydrogenase | H2O + imidazole-4-acetaldehyde + NAD+ => 2 H+ + imidazol-4-ylacetate + NADH | cytosol | 1.2.1.3 | 563192.3.peg.2002 | -

Subsystem: Histidine metabolism